2153354.10 (emmamglass/ProbioticsAndWomensHealth): Fatty acid elongation
Organism: Klebsiella huaxiensis
18 reactions and 9 genes.
The model file names no subsystems; reactions are grouped by the subsystem or pathway that their identifiers have in BiGG, VMH, KEGG or MetaCyc, so a group may be only a fragment of its pathway.
Identifiers like klw:DA718_13270 are KEGG genes, often of other species, which seem to stand in for this genome's matching genes.

- 3-Oxododecanoyl-CoA + CoA ⇌ Decanoyl-CoA + Acetyl-CoA in the cytosol. 3-ketoacyl-CoA thiolase (EC 2.3.1.16), encoded by klw:DA718_13270 or klw:DA718_28000 or klw:DA718_08130.
- Butyryl-CoA + Acetyl-CoA ⇌ 3-Oxohexanoyl-CoA + CoA in the cytosol. Acetyl-Coa C-Acyltransferase, Putative / 3-Ketoacyl-Coa Thiolase, Putative (EC 2.3.1.16, 2.3.1.9), encoded by klw:DA718_13270 or klw:DA718_28000 or klw:DA718_05120 or klw:DA718_08130.
- NADH + H+ + 3-Oxohexanoyl-CoA ⇌ NAD + (S)-Hydroxyhexanoyl-CoA in the cytosol. 3-Hydroxyacyl-Coa Dehydrogenase (C6:0) (EC 1.1.1.211, 1.1.1.35), encoded by klw:DA718_08135 or klw:DA718_27995 or kpr:KPR_0289.
- (S)-Hydroxyhexanoyl-CoA ⇌ (2E)-Hexenoyl-CoA + H2O in the cytosol. Enoyl-Coa Hydratase (C6:0) (EC 4.2.1.-, 4.2.1.17, 4.2.1.74), encoded by klw:DA718_08135 or klw:DA718_27995 or dex:HWD60_13890 or kpr:KPR_0289 or klw:DA718_15550.
- 3-Oxopalmitoyl-CoA + CoA ⇌ Myristoyl-CoA + Acetyl-CoA in the cytosol. 3-ketoacyl-CoA thiolase (EC 2.3.1.155, 2.3.1.16), encoded by klw:DA718_13270 or klw:DA718_28000 or klw:DA718_08130.
- Hexanoyl-CoA + Acetyl-CoA ⇌ 3-Oxooctanoyl-CoA + CoA in the cytosol. Acetyl-Coa C-Acyltransferase, Putative / 3-Ketoacyl-Coa Thiolase, Putative (EC 2.3.1.16), encoded by klw:DA718_13270 or klw:DA718_28000 or klw:DA718_08130.
- NADH + H+ + 3-Oxooctanoyl-CoA ⇌ (S)-Hydroxyoctanoyl-CoA + NAD in the cytosol. 3-Hydroxyacyl-Coa Dehydrogenase (C8:0) (EC 1.1.1.211, 1.1.1.35), encoded by klw:DA718_08135 or klw:DA718_27995 or kpr:KPR_0289.
- (S)-Hydroxyoctanoyl-CoA ⇌ (2E)-Octenoyl-CoA + H2O in the cytosol. Enoyl-Coa Hydratase (C8:0) (EC 4.2.1.17, 4.2.1.74), encoded by klw:DA718_08135 or klw:DA718_27995 or dex:HWD60_13890 or kpr:KPR_0289 or klw:DA718_15550.
- 3-Oxotetradecanoyl-CoA + CoA ⇌ Lauroyl-CoA + Acetyl-CoA in the cytosol. 3-ketoacyl-CoA thiolase (EC 2.3.1.16), encoded by klw:DA718_13270 or klw:DA718_28000 or klw:DA718_08130.
- 3-Oxodecanoyl-CoA + CoA ⇌ Octanoyl-CoA + Acetyl-CoA in the cytosol. 3-ketoacyl-CoA thiolase (EC 2.3.1.16), encoded by klw:DA718_13270 or klw:DA718_28000 or klw:DA718_08130.
- (S)-Hydroxydecanoyl-CoA ⇌ (2E)-Decenoyl-CoA + H2O in the cytosol. Enoyl-Coa Hydratase (C10:0) (EC 4.2.1.17, 4.2.1.74), encoded by klw:DA718_08135 or klw:DA718_27995 or dex:HWD60_13890 or kpr:KPR_0289 or klw:DA718_15550.
- NADH + H+ + 3-Oxododecanoyl-CoA ⇌ (S)-3-Hydroxydodecanoyl-CoA + NAD in the cytosol. 3-Hydroxyacyl-Coa Dehydrogenase (C12:0) (EC 1.1.1.211, 1.1.1.35), encoded by klw:DA718_08135 or klw:DA718_27995 or kpr:KPR_0289.
- (S)-3-Hydroxydodecanoyl-CoA ⇌ (2E)-Dodecenoyl-CoA + H2O in the cytosol. Enoyl-Coa Hydratase (C12:0) (EC 4.2.1.17, 4.2.1.74), encoded by klw:DA718_08135 or klw:DA718_27995 or dex:HWD60_13890 or kpr:KPR_0289 or klw:DA718_15550.
- NADH + H+ + 3-Oxotetradecanoyl-CoA ⇌ (S)-3-Hydroxytetradecanoyl-CoA + NAD in the cytosol. 3-Hydroxyacyl-Coa Dehydrogenase (C14:0) (EC 1.1.1.211, 1.1.1.35), encoded by klw:DA718_08135 or klw:DA718_27995 or kpr:KPR_0289.
- (S)-3-Hydroxytetradecanoyl-CoA ⇌ (2E)-Tetradecenoyl-CoA + H2O in the cytosol. Enoyl-Coa Hydratase (C14:0) (EC 4.2.1.17, 4.2.1.74), encoded by klw:DA718_08135 or klw:DA718_27995 or dex:HWD60_13890 or kpr:KPR_0289 or klw:DA718_15550.
- NADH + H+ + 3-Oxopalmitoyl-CoA ⇌ (S)-3-Hydroxyhexadecanoyl-CoA + NAD in the cytosol. 3-Hydroxyacyl-Coa Dehydrogenase (C16:0) (EC 1.1.1.211, 1.1.1.35), encoded by klw:DA718_08135 or klw:DA718_27995 or kpr:KPR_0289.
- (S)-3-Hydroxyhexadecanoyl-CoA ⇌ (2E)-Hexadecenoyl-CoA + H2O in the cytosol. Enoyl-Coa Hydratase (C16:0) (EC 4.2.1.17, 4.2.1.74), encoded by klw:DA718_08135 or klw:DA718_27995 or dex:HWD60_13890 or kpr:KPR_0289 or klw:DA718_15550.
- (S)-3-Hydroxyacyl-CoA ⇌ trans-2-Enoyl-CoA + H2O in the cytosol. (3S)-3-Hydroxyacyl-CoA hydro-lyase (EC 4.2.1.-, 4.2.1.134, 4.2.1.17), encoded by dex:HWD60_13890.